# Protein biosynthesis > cytosolic ribosome > large subunit (LSU) > LSU proteome component > RPL26 component

Organism: Galdieria sulphuraria
Source: MapMan bin assignment (Mercator4 X4, Ensembl Plants 39)

Genes assigned to this bin (1):
- Gasu_54520 (60S ribosomal protein L26e)

Identifier: 17.1.1.1.26
Parent bin: Protein biosynthesis > cytosolic ribosome > large subunit (LSU) > LSU proteome component
